Organism: Corynebacterium comes. Proteins placed by automatic annotation (unreviewed entries).

Sub-pathway: AMP from ADP
Step 1 of 1: adenylate kinase (EC 2.7.4.3). Genes: adk (CETAM_02420, A0A6B8VQY1)
  AMP + ATP = 2 ADP [RHEA:12973]

Sub-pathway: AMP from adenine
Step 1 of 1: adenine phosphoribosyltransferase (EC 2.4.2.7). Genes: apt (CETAM_07390, A0A6B8VNV0)
  AMP + diphosphate = 5-phospho-alpha-D-ribose 1-diphosphate + adenine [RHEA:16609]

Pathway: AMP biosynthesis via salvage pathway (purine metabolism) in Corynebacterium comes.
